Lipoprotein biosynthesis (diacylglyceryl transfer) in Mangrovihabitans endophyticus

Class: Protein modification. Proteins placed by automatic annotation (unreviewed entries).

Member: phosphatidylglycerol--prolipoprotein diacylglyceryl transferase (EC 2.5.1.145). Genes: lgt1 (GCM10012284_01050, A0A8J3BVJ2)
  L-cysteinyl-[prolipoprotein] + a 1,2-diacyl-sn-glycero-3-phospho-(1'-sn-glycerol) = an S-1,2-diacyl-sn-glyceryl-L-cysteinyl-[prolipoprotein] + sn-glycerol 1-phosphate + H(+) [RHEA:56712]
